# Shigellosis - Yersinia rohdei
KEGG pathway yro05131
Organism: Yersinia rohdei (Prokaryotes > Bacteria > Enterobacteria > Yersinia)
Projected from a reference pathway through KEGG orthologs, so not all of it need apply to this organism.
Class: Human Diseases > Infectious disease: bacterial

[Genes]
CH64_1962: hypothetical protein [K02406]
CH64_1963: hypothetical protein [K02406]
CH64_1964: hypothetical protein [K02406]
flaA (CH64_250): flagellin [K02406]
flaA (CH64_251): flagellin [K02406]
flaA (CH64_252): flagellin [K02406]
eprI (CH64_2925): type III secretion apparatus needle protein [K03221]
CH64_148: fimbrial family protein [K07345]
CH64_2750: putative fimbrial protein [K07345]
CH64_3128: putative fimbrial protein [K07345]
CH64_3131: fimbrial family protein [K07345]
CH64_612: fimbrial family protein [K07345]
CH64_615: fimbrial family protein [K07345]
CH64_616: fimbrial family protein [K07345]
